Reactions with no subsystem in unclassified Faecalibacterium (metagenomic species pangenome msp_1255) (part 2 of 2)
Subsystem of Gut microbiome atlas model msp_1255, a genome-scale metabolic model of unclassified Faecalibacterium (metagenomic species pangenome msp_1255). It holds 368 reactions.

- 2-Oxo-3-hydroxyisovalerate => ALCTT in the cytosol. 2-Acetolactate methylmutase (EC 5.4.99.3, 1.1.1.86), no gene assigned.
- H2O + 3'-Ribonucleotide => Phosphate + H+ + Ribonucleoside in the cytosol. 3'-Ribonucleotide phosphohydrolase (EC 3.1.3.6), no gene assigned.
- (2R,3S)-2,3-Dimethylmalate <=> H2O + Dimethylmaleic acid in the cytosol. (2R,3S)-2,3-dimethylmalate hydro-lyase (dimethylmaleate-forming) (EC 4.2.1.85), no gene assigned.
- H2O + O2 + 2,5-Dihydroxypyridine => Formate + 2 H+ + Maleamate in the cytosol. 2,5-Dihydroxypyridine:oxygen 5,6-oxidoreductase (EC 1.13.11.9), no gene assigned.
- H2O + Formyl-L-methionyl peptide <=> Formate + H+ + Methionyl peptide in the cytosol. Formyl-L-methionyl peptide amidohydrolase (EC 3.5.1.88), no gene assigned.
- H2O + 2',3'-Cyclic nucleotide => Nucleoside 3'-phosphate in the cytosol. Nucleoside-2',3'-cyclic-phosphate 3'-nucleotidohydrolase (EC 3.1.4.16), no gene assigned.
- H2O + Galactosylglycerol => Glycerol + Galactose in the cytosol. Galactosylglycerol galactohydrolase (EC 3.2.1.23), no gene assigned.
- H2O + Digalactosylceramide => Galactose + Cerebroside in the cytosol. Digalactosylceramide galactohydrolase (EC 3.2.1.22), no gene assigned.
- H2O + N-Acetylmuramoyl-Ala <=> L-Alanine + N-Acetyl-D-muramoate in the cytosol. N-Acetylmuramoyl-Ala amidohydrolase (EC 3.5.1.28), no gene assigned.
- H2O + N-Acetylmuramoyl-Ala <=> L-Alanine + N-Acetylmuramate in the cytosol. N-Acetylmuramoyl-Ala amidohydrolase (EC 3.5.1.28), no gene assigned.
- Succinylbenzoyl-CoA => CoA + 1-4-Dihydroxy-2-naphthoate in the cytosol. O-Succinylbenzoyl-CoA 1,4-dihydroxy-2-naphthoate-lyase (EC 4.1.3.36), no gene assigned.
- 3-Phospho-D-erythronate <=> H2O + Phosphoenol-4-deoxy-3-tetrulosonate in the cytosol. 3-Phospho-D-erythronate hydro-lyase (EC 4.2.1.11), no gene assigned.
- NADP + Phosphate + L-Glutamate1-semialdehyde <=> NADPH + L-Glutamyl 1-phosphate in the cytosol. (S)-4-Amino-5-oxopentanoate:NADP+ 5-oxidoreductase (EC 1.2.1.41), no gene assigned.
- H2O + Glycodeoxycholate <=> Glycine + Deoxycholate in the cytosol. Glycodeoxycholate amidohydrolase (EC 3.5.1.24), no gene assigned.
- H2O + L-Prolinylglycine <=> Glycine + L-Proline in the cytosol. aminopeptidase (pro-gly) (EC 3.4.11.2), no gene assigned.
- Phosphate + Glycine + 2 H+ + trdrd => H2O + NH3 + Acetylphosphate + trdox in the cytosol. acetyl-phosphate ammonia:thioredoxin disulfide (EC 1.21.4.2), no gene assigned.
- H2O + Methanamine + Acetylphosphate + trdox <=> Phosphate + 2 H+ + Sarcosine + trdrd in the cytosol. acetyl-phosphate methylamine:thioredoxin disulfide (EC 1.21.4.3), no gene assigned.
- H2S2O3 + O-Acetyl-L-serine + trdrd => Acetate + Sulfite + L-Cysteine + trdox in the cytosol. cysteine synthase (Thiosulfate) (EC 4.2.99.8, 2.5.1.47, 2.5.1.49), no gene assigned.
- Ribonucleoside triphosphate + trdrd => H2O + 2'-Deoxyribonucleoside triphosphate + trdox in the cytosol. 2'-Deoxyribonucleoside triphosphate:oxydized-thioredoxin (EC 1.17.4.2), no gene assigned.
- L-Proline + Ubiquinone-8 => H+ + 1-Pyrroline-5-carboxylate + Ubiquinol-8 in the cytosol. proline oxidase (EC 1.5.1.2), no gene assigned.
- H2O + Taurodeoxycholate <=> Taurine + Deoxycholate in the cytosol. Taurodeoxycholate amidohydrolase (EC 3.5.1.24), no gene assigned.
- NADH + H+ + Adrenosterone => NAD + 4-Androsten-11beta-ol-3,17-dione in the cytosol. 11beta-Hydroxyandrost-4-ene-3,17-dione:NADP+ 11-oxidoreductase (EC 1.1.1.146), no gene assigned.
- NADPH + H+ + GDP-4-oxo-L-rhamnose => NADP + GDP-L-rhamnose in the cytosol. dTDP-6-deoxy-L-mannose:NADP+ 4-oxidoreductase (EC 1.1.1.133), no gene assigned.
- NADH + H+ + 5beta-Pregnane-3alpha,21-diol-11,20-dione => NAD + Tetrahydrocorticosterone in the cytosol. Tetrahydrocorticosterone:NADP+ 11-oxidoreductase (EC 1.1.1.146), no gene assigned.
- 2 H2O + 4 H+ + Bilirubin-bisglucuronoside => 2 Glucuronate + D-Urobilinogen in the cytosol. Bilirubin beta-diglucuronide glucuronosohydrolase (EC 3.2.1.31), no gene assigned.
- ATP + NH3 + Undecaprenyl-diphospho-N-acetylmuramoyl--N-acetylglucosamine-L-ala-D-glu-meso-2-6-diaminopimeloyl-D-ala-D-ala => ADP + Phosphate + H+ + Undecaprenyl-diphospho-N-acetylmuramoyl-(N-acetylglucosamine)-L-alanyl-D-glutaminyl-meso-2,6-diaminopimeloyl-D-alanyl-D-alanine in the cytosol. Undecaprenyl-diphospho-N-acetylmuramoyl-(N-acetylglucosamine)- (EC 6.3.1.2), no gene assigned.
- H2O + GA1 => Galactose + GA2 in the cytosol. Gal-beta1->3GalNAc-beta1->4Gal-beta1->4Glc-beta1->1'Cer (EC 3.2.1.23), no gene assigned.
- Phosphate + H+ + Lacto-N-biose <=> N-Acetyl-D-glucosamine + D-Galactose 1-phosphate in the cytosol. beta-D-Galactopyranosyl-(13)-N-acetyl-D-hexosamine:phosphate (EC 2.4.1.211), no gene assigned.
- H2O + D-Galactose 1-phosphate => Phosphate + H+ + Galactose in the cytosol. D-galactose 1-phosphatase (EC 3.1.3.10), no gene assigned.
- NADP + (S)-3-Sulfolactate <=> NADPH + H+ + 3-Sulfopyruvate in the cytosol. (R)-2-Hydroxyacid:NADP+ oxidoreductase (EC 1.1.1.272), no gene assigned.
- NADH + NH3 + Oxaloacetate + H+ => H2O + NAD + L-Aspartate in the cytosol. L-aspartate:NAD+ oxidoreductase (deaminating) (EC 1.4.1.21), no gene assigned.
- NADPH + NH3 + Oxaloacetate + H+ => H2O + NADP + L-Aspartate in the cytosol. L-aspartate:NADP+ oxidoreductase (deaminating) (EC 1.4.1.21), no gene assigned.
- Isopentenyldiphosphate + all trans Decaprenyl diphosphate => PPi + Bactoprenyl diphosphate in the cytosol. di-trans,poly-cis-decaprenyl-diphosphate:isopentenyl-diphosphate (EC 2.5.1.31), no gene assigned.
- Undecaprenyl-diphospho-N-acetylmuramoyl--N-acetylglucosamine-L-ala-D-glu-meso-2-6-diaminopimeloyl-D-ala-D-ala + two linked disacharide pentapeptide murein units (uncrosslinked, middle of chain) <=> Bactoprenyl diphosphate + three linked disacharide pentapeptide murein units (uncrosslinked, middle of chain) in the cytosol. murein polymerizing transglycosylase 2 (three linked units), no gene assigned.
- three linked disacharide pentapeptide murein units (uncrosslinked, middle of chain) <=> 2 D-Alanine + three disacharide linked murein units (pentapeptide crosslinked tetrapeptide (A2pm->D-ala) tetrapeptide corsslinked tetrapeptide (A2pm->D-ala)) (middle of chain) in the cytosol. murein crosslinking transpeptidase 1A:(A2pm->D-ala) (periplasm), no gene assigned.
- H2O + two disacharide linked murein units, pentapeptide crosslinked tetrapeptide (A2pm->D-ala) (middle of chain) <=> D-Alanine + two disacharide linked murein units, tetrapeptide corsslinked tetrapeptide (A2pm->D-ala) (middle of chain) in the cytosol. murein D,D-carboxypeptidase (murein5px4p) (periplasm) (EC 3.4.16.4), no gene assigned.
- H2O + three disacharide linked murein units (pentapeptide crosslinked tetrapeptide (A2pm->D-ala) tetrapeptide corsslinked tetrapeptide (A2pm->D-ala)) (middle of chain) <=> D-Alanine + three disacharide linked murein units (tetrapeptide crosslinked tetrapeptide (A2pm->D-ala) & tetrapeptide corsslinked tetrapeptide (A2pm->D-ala)) (middle of chain) in the cytosol. murein D,D-carboxypeptidase (murein5px4px4p) (periplasm) (EC 3.4.16.4), no gene assigned.
- H2O + two linked disacharide pentapeptide murein units (uncrosslinked, middle of chain) <=> D-Alanine + two linked disacharide pentapeptide and tetrapeptide murein units (uncrosslinked, middle of chain) in the cytosol. murein D,D-carboxypeptidase (murein5p5p) (periplasm) (EC 3.4.16.4), no gene assigned.
- H2O + two linked disacharide pentapeptide and tetrapeptide murein units (uncrosslinked, middle of chain) <=> D-Alanine + two linked disacharide tetrapeptide murein units (uncrosslinked, middle of chain) in the cytosol. murein D,D-carboxypeptidase (murein5p4p) (periplasm) (EC 3.4.16.4), no gene assigned.
- H2O + two linked disacharide pentapeptide and tripeptide murein units (uncrosslinked, middle of chain) <=> D-Alanine + two linked disacharide tetrapeptide and tripeptide murein units (uncrosslinked, middle of chain) in the cytosol. murein D,D-carboxypeptidase (murein5p3p) (periplasm) (EC 3.4.16.4), no gene assigned.
- H2O + two linked disacharide tetrapeptide murein units (uncrosslinked, middle of chain) <=> D-Alanine + two linked disacharide tetrapeptide and tripeptide murein units (uncrosslinked, middle of chain) in the cytosol. murein L,D-carboxypeptidase (murein4p4p) (periplasm) (EC 3.4.17.13), no gene assigned.
- H2O + two linked disacharide tetrapeptide and tripeptide murein units (uncrosslinked, middle of chain) <=> D-Alanine + two linked disacharide tripeptide murein units (uncrosslinked, middle of chain) in the cytosol. murein L,D-carboxypeptidase (murein4p3p) (periplasm) (EC 3.4.17.13), no gene assigned.
- H2O + two disacharide linked murein units, pentapeptide crosslinked tetrapeptide (A2pm->D-ala) (middle of chain) <=> two linked disacharide pentapeptide and tetrapeptide murein units (uncrosslinked, middle of chain) in the cytosol. murein D,D-endopeptidase (murein5px4p) (periplasm), no gene assigned.
- H2O + 5'-Ribonucleotide => Phosphate + H+ + Ribonucleoside in the cytosol. 5'-ribonucleotide phosphohydrolase (EC 3.1.3.5), no gene assigned.
- ATP + CoA + H+ + fa1 => PPi + AMP + fa1coa in the cytosol. FACOAL140(ISO) (EC 6.2.1.3), no gene assigned.
- ATP + CoA + H+ + fa4 => PPi + AMP + fa4coa in the cytosol. FACOAL150(anteiso) (EC 6.2.1.3), no gene assigned.
- ATP + CoA + H+ + fa3 => PPi + AMP + fa3coa in the cytosol. FACOAL150(ISO) (EC 6.2.1.3), no gene assigned.
- ATP + CoA + H+ + fa6 => PPi + AMP + fa6coa in the cytosol. FACOAL160(ISO) (EC 6.2.1.3), no gene assigned.
- ATP + CoA + H+ + fa12 => PPi + AMP + fa12coa in the cytosol. FACOAL170(anteiso) (EC 6.2.1.3), no gene assigned.
- ATP + CoA + H+ + fa11 => PPi + AMP + fa11coa in the cytosol. FACOAL170(ISO) (EC 6.2.1.3), no gene assigned.
- H2O + Acyl phosphate => Phosphate + Carboxylic acid + 2 H+ in the cytosol. Acyl phosphate phosphohydrolase (EC 3.6.1.7), no gene assigned.
- H2O + 3-Acylpyruvate => Pyruvate + Carboxylic acid + H+ in the cytosol. 3-Acylpyruvate acylhydrolase (EC 3.7.1.5), no gene assigned.
- H2O + Phosphate monoester => Phosphate + Alcohol + H+ in the cytosol. Orthophosphoric-monoester phosphohydrolase (alkaline optimum) (EC 3.1.3.1, 3.1.3.2), no gene assigned.
- 2 NADH + H+ + L-Histidine => H2O + 2 NAD + L-Histidinal in the cytosol. L-Histidinal:NAD+ oxidoreductase (EC 1.1.1.23), no gene assigned.
- O2 + (S)-2-Hydroxyacid => H2O2 + 2-Oxo acid in the cytosol. (S)-2-Hydroxy-acid:oxygen 2-oxidoreductase (EC 1.1.3.15), no gene assigned.
- NADH + H+ + trans-2,3-Dehydroacyl-[acyl-carrier protein] => NAD + Acyl-[acyl-carrier protein] in the cytosol. acyl-[acyl-carrier-protein]:NAD+ oxidoreductase (EC 1.3.1.9), no gene assigned.
- H2O + O2 + H+ + RCH2NH2 => NH3 + H2O2 + RCHO in the cytosol. RCH2NH2:oxygen oxidoreductase(deaminating)(flavin-containing) (EC 1.4.3.4, 1.4.3.6, 1.4.3.21), no gene assigned.
- NADH + H+ + Q => NAD + QH2 in the cytosol. NADH:ubiquinone oxidoreductase (EC 1.6.5.3), no gene assigned.
- H2O + 1-Haloalkane <=> H+ + 1-Alcohol + Halide in the cytosol. 1-Haloalkane halidohydrolase (EC 3.8.1.5), no gene assigned.
- H2O + (S)-2-Haloacid <=> 2 H+ + Halide + (R)-2-Hydroxyacid in the cytosol. (S)-2-haloacid halidohydrolase (EC 3.8.1.2, 3.8.1.10), no gene assigned.
- S-Adenosyl-L-methionine + DNA adenine => S-Adenosyl-homocysteine + H+ + DNA 6-methylaminopurine in the cytosol. rxn06285 (EC 2.1.1.72), no gene assigned.
- tRNA uridine => tRNA pseudouridine in the cytosol. tRNA-uridine uracilmutase (EC 5.4.99.12), no gene assigned.
- NADPH + H+ + 11-Oxosteroid => NADP + 11beta-Hydroxysteroid in the cytosol. 11beta-Hydroxysteroid:NADP+ 11-oxidoreductase (EC 1.1.1.146), no gene assigned.
- (R)-3-Hydroxyacyl-CoA <=> H2O + cis-2,3-Dehydroacyl-CoA in the cytosol. (3R)-3-Hydroxyacyl-CoA hydro-lyase (EC 4.2.1.17), no gene assigned.
- 5-10-Methylenetetrahydrofolate + FADH2 + tRNA UpsiC => FAD + Tetrahydrofolate + tRNA TpsiC in the cytosol. 5,10-Methylenetetrahydrofolate:tRNA-UpsiC (EC 2.1.1.74), no gene assigned.
- Base Q + tRNA guanine => H+ + Guanine + tRNA queuine in the cytosol. tRNA-guanine:queuine tRNA-ribosyltransferase (EC 2.4.2.29), no gene assigned.
- UDP-glucose + (Glycerophosphate)n <=> UDP + alpha-D-Glucosylpoly(glycerol phosphate) in the cytosol. UDPglucose:poly(glycerol-phosphate) alpha-D-glucosyltransferase (EC 2.4.1.52), no gene assigned.
- H2O + N-Substituted aminoacyl-tRNA => H+ + tRNA + N-Substituted amino acid in the cytosol. Aminoacyl-tRNA aminoacylhydrolase (EC 3.1.1.29), no gene assigned.
- H2O + DGDG => Galactose + MGDG in the cytosol. Digalactosyl-diacylglycerol galactohydrolase (EC 3.2.1.22), no gene assigned.
- ATP + H+ + BIOT + Apo-[acetyl-CoA carboxylase] => PPi + AMP + Holo-[acetyl-CoA carboxylase] in the cytosol. Biotin:apo-[acetyl-CoA:carbondioxide ligase (ADP-forming)] ligase (EC 6.3.4.15), no gene assigned.
- H2O + GM1 => Galactose + GM2 in the cytosol. D-Galactosyl-N-acetyl-D-galactosaminyl-(N-acetylneuraminyl)-D- (EC 3.2.1.23), no gene assigned.
- S-Adenosyl-L-methionine + Dihydroflavodoxin + [Formate C-acetyltransferase]-glycine <=> L-Methionine + 5'-Deoxyadenosine + Flavodoxin semiquinone + [Formate C-acetyltransferase]-glycin-2-yl radical in the cytosol. Formate acetyltransferase-glycine (EC 1.97.1.4), no gene assigned.
- H2O + Cyanoglycoside => D-Glucose + Cyanohydrin in the cytosol. Cyanoglycoside glucohydrolase (EC 3.2.1.21), no gene assigned.
- H2O + Amide => NH3 + Carboxylic acid in the cytosol. rxn07056 (EC 3.5.1.1, 3.5.1.2, 3.5.1.3, 3.5.1.4, 3.5.1.5, 3.5.1.6, 3.5.1.12, 3.5.1.19, 3.5.1.20, 3.5.1.29, 3.5.1.30, 3.5.1.35, 3.5.1.38, 3.5.1.42, 3.5.1.43, 3.5.1.44), no gene assigned.
- NH3 + Amide => H2O + H+ + Amidines in the cytosol. rxn07059 (EC 3.5.3.5, 3.5.3.6, 3.5.3.9, 3.5.3.12, 3.5.3.13), no gene assigned.
- 2 GTP <=> 2 PPi + cdiGMP in the cytosol. rxn07846 (EC 4.6.1.-), no gene assigned.
- NADPH + H+ + 3-oxo-cis-dodec-5-enoyl-[acyl-carrier protein] => NADP + (R)-3-hydroxy-cis-dodec-5-enoyl-[acyl-carrier protein] in the cytosol. 3-oxoacyl-[acyl-carrier-protein] reductase (n-C12:1) (EC 1.1.1.100), no gene assigned.
- NADPH + H+ + 3-oxo-cis-myristol-7-eoyl-[acyl-carrier protein] => NADP + (R)-3-hydroxy-cis-myristol-7-eoyl-[acyl-carrier protein] in the cytosol. 3-oxoacyl-[acyl-carrier-protein] reductase (n-C14:1) (EC 1.1.1.100), no gene assigned.
- NADPH + H+ + 3-oxo-cis-palm-9-eoyl-[acyl-carrier protein] => NADP + (R)-3-hydroxy-cis-palm-9-eoyl-[acyl-carrier protein] in the cytosol. 3-oxoacyl-[acyl-carrier-protein] reductase (n-C16:1) (EC 1.1.1.100), no gene assigned.
- NADPH + H+ + 3-Oxooctadecanoyl-[acyl-carrier protein] => NADP + R-3-Hydroxyoctadecanoyl-acyl-carrierprotein- in the cytosol. 3-oxoacyl-[acyl-carrier-protein] reductase (n-C18:0) (EC 1.1.1.100), no gene assigned.
- NADPH + H+ + 3-oxo-cis-vacc-11-enoyl-[acyl-carrier protein] => NADP + (R)-3-hydroxy-cis-vacc-11-enoyl-[acyl-carrier protein] in the cytosol. 3-oxoacyl-[acyl-carrier-protein] reductase (n-C18:1) (EC 1.1.1.100), no gene assigned.
- NADPH + H+ + Acetoacetyl-ACP => NADP + (R)-3-Hydroxyacyl-[acyl-carrier protein] in the cytosol. 3-oxoacyl-[acyl-carrier-protein] reductase (n-C4:0) (EC 1.1.1.100), no gene assigned.
- H2O + Arbutin-6P => D-glucose-6-phosphate + Quinol in the cytosol. Arbutin 6-phosphate glucohydrolase (EC 3.2.1.86), no gene assigned.
- 2 H2O + 2 H+ + Allantoate => CO2 + 2 NH3 + Ureidoglycolate in the cytosol. allantoate amidohydrolase (EC 3.5.3.9), no gene assigned.
- H2O + NAD + AIR => NADH + 2 Formate + 4 H+ + 4-Amino-5-phosphomethyl-2-methylpyrimidine in the cytosol. 4-amino-2-methyl-5-phosphomethylpyrimidine synthetase, no gene assigned.
- 2 GSH + 2 H+ + Arsenate <=> H2O + Oxidized glutathione + Arsenite in the cytosol. arsenate reductase (EC 1.20.4.1), no gene assigned.
- NADH + H+ + trans-3-cis-5-dodecenoyl-[acyl-carrier protein] => NAD + cis-dodec-5-enoyl-[acyl-carrier protein] in the cytosol. enoyl-[acyl-carrier-protein] reductase (NADH) (n-C12:1) (EC 1.3.1.9), no gene assigned.
- NADH + H+ + trans-3-cis-7-myristoleoyl-[acyl-carrier protein] => NAD + Tetradecenoyl-ACP in the cytosol. enoyl-[acyl-carrier-protein] reductase (NADH) (n-C14:1) (EC 1.3.1.9), no gene assigned.
- NADH + H+ + trans-3-cis-9-palmitoleoyl-[acyl-carrier protein] => NAD + Hexadecenoyl-ACP in the cytosol. enoyl-[acyl-carrier-protein] reductase (NADH) (n-C16:1) (EC 1.3.1.9), no gene assigned.
- NADH + H+ + trans-octadec-2-enoyl-[acyl-carrier protein] => NAD + Octadecanoyl-ACP in the cytosol. enoyl-[acyl-carrier-protein] reductase (NADH) (n-C18:0) (EC 1.3.1.9), no gene assigned.
- NADH + H+ + trans-3-cis-11-vacceoyl-[acyl-carrier protein] => NAD + Octadecenoyl-ACP in the cytosol. enoyl-[acyl-carrier-protein] reductase (NADH) (n-C18:1) (EC 1.3.1.9), no gene assigned.
- H2O + (2E)-Octadecenoyl-CoA => (S)-3-Hydroxyoctadecanoyl-CoA in the cytosol. 3-hydroxyacyl-CoA dehydratase (3-hydroxyoctadecanoyl-CoA) (EC 4.2.1.17), no gene assigned.
- ATP + CoA + H+ + Decanoate => PPi + AMP + Decanoyl-CoA in the cytosol. fatty-acid-CoA ligase (decanoate transport via vectoral Co-A coupling) (EC 6.2.1.3), no gene assigned.
- ATP + CoA + H+ + ddca => PPi + AMP + Lauroyl-CoA in the cytosol. fatty-acid-CoA ligase (dodecanoate transport via vectoral Co-A coupling) (EC 6.2.1.3), no gene assigned.
- ATP + CoA + H+ + tetradecenoate => PPi + AMP + Tetradecenoyl-CoA in the cytosol. fatty-acid-CoA ligase (tetradecenoate transport via vectoral Co-A coupling) (EC 6.2.1.3), no gene assigned.
- ATP + CoA + H+ + hexadecenoate => PPi + AMP + Hexadecenoyl-CoA in the cytosol. fatty-acid-CoA ligase (hexadecenoate transport via vectoral Co-A coupling) (EC 6.2.1.3), no gene assigned.
- ATP + CoA + H+ + ocdca => PPi + AMP + strcoa in the cytosol. fatty-acid-CoA ligase (octadecanoate transport via vectoral Co-A coupling) (EC 6.2.1.3), no gene assigned.
- ATP + CoA + H+ + octadecenoate => PPi + AMP + Octadecenoyl-CoA in the cytosol. fatty-acid-CoA ligase (octadecenoate transport via vectoral Co-A coupling) (EC 6.2.1.3), no gene assigned.
- ATP + CoA + H+ + Hexanoate => PPi + AMP + Hexanoyl-CoA in the cytosol. fatty-acid-CoA ligase (hexanoate transport via vectoral Co-A coupling) (EC 6.2.1.3), no gene assigned.
- ATP + CoA + H+ + octanoate => PPi + AMP + Octanoyl-CoA in the cytosol. fatty-acid-CoA ligase (octanoate transport via vectoral Co-A coupling) (EC 6.2.1.3), no gene assigned.
- H2O + Glycerophosphoserine => L-Serine + Glycerol-3-phosphate in the cytosol. Glycerophosphodiester phosphodiesterase (Glycerophosphoserine) (EC 3.1.4.46), no gene assigned.
- H2O + Glycerophosphoglycerol => Glycerol-3-phosphate + Glycerol in the cytosol. Glycerophosphodiester phosphodiesterase (Glycerophosphoglycerol) (EC 3.1.4.46), no gene assigned.
- ATP + L-Lysine + H+ + tRNA(Lys) => PPi + AMP + L-Lysine-tRNA (Lys) in the cytosol. Lysyl-tRNA synthetase (EC 6.1.1.6), no gene assigned.
- H2O + two disacharide linked murein units, pentapeptide crosslinked tetrapeptide (A2pm->D-ala) (middle of chain) <=> Ala-Ala + two disacharide linked murein units, tripeptide crosslinked tetrapeptide (A2pm->D-ala) (middle of chain) in the cytosol. murein L,D-carboxypeptidase (murein5px4p) (periplasm) (EC 3.4.17.13), no gene assigned.
- H2O + two linked disacharide pentapeptide murein units (uncrosslinked, middle of chain) <=> Ala-Ala + two linked disacharide pentapeptide and tripeptide murein units (uncrosslinked, middle of chain) in the cytosol. murein L,D-carboxypeptidase (murein5p5p) (periplasm) (EC 3.4.17.13), no gene assigned.
- H2O + two disacharide linked murein units, pentapeptide corsslinked tripeptide (A2pm->A2pm) (middle of chain) <=> Ala-Ala + two disacharide linked murein units, tripeptide crosslinked tripeptide (A2pm->A2pm) (middle of chain) in the cytosol. murein L,D-carboxypeptidase (murein5px3p) (periplasm) (EC 3.4.17.13), no gene assigned.
- H2O + dIMP => Phosphate + H+ + Deoxyinosine in the cytosol. 5'-nucleotidase (dIMP) (EC 3.1.3.5), no gene assigned.
- H2O + GTP => H+ + Guanosine + Triphosphate in the cytosol. Nucleoside triphosphate tripolyhydrolase (EC 3.1.5.1), no gene assigned.
- ATP + Phosphate + H+ <=> ADP + PPi in the cytosol. polyphosphate kinase (EC 2.7.4.1), no gene assigned.
- H2O + UDP-N-acetylglucosamine => UMP + N-Acetyl-D-glucosamine1-phosphate in the cytosol. UDP-N-acetyl-D-glucosamine pyrophosphohydrolase (periplasm) (EC 3.6.1.45), no gene assigned.
- H2O + N-Acetyl-D-glucosamine1-phosphate => Phosphate + H+ + N-Acetyl-D-glucosamine in the cytosol. N-acetyl-D-glucosamine 1-phosphatase (periplasm) (EC 3.1.3.10), no gene assigned.
- H2O + UDP-galactose => UMP + D-Galactose 1-phosphate in the cytosol. UDPgalactose pyrophosphohydrolase (EC 3.6.1.45), no gene assigned.
- H2O + UDPglucuronate => UMP + D-Glucuronate 1-phosphate in the cytosol. UDP-D-glucuronate pyrophosphohydrolase (periplasm) (EC 3.6.1.45), no gene assigned.
- Amylose <=> Glycogen in the cytosol. 1,4-alpha-glucan branching enzyme (EC 2.4.1.18), no gene assigned.
- Phosphate + H+ + Glycogen <=> Glucose-1-phosphate + glycogen(n-1) in the cytosol. cpd00155 phosphorylase (EC 2.4.1.1), no gene assigned.
- Phosphate + H+ + branching glycogen <=> Glucose-1-phosphate + glycogen(n-1)branch in the cytosol. glycogen phosphorylase (EC 2.4.1.1), no gene assigned.
- ADPglucose + glycogen(n-1) <=> ADP + Glycogen in the cytosol. glycogen synthase (ADPGlc) (EC 2.4.1.21), no gene assigned.
- Glycogen <=> branching glycogen in the cytosol. 1,4-alpha-glucan branching enzyme (glycogen -> bglycogen) (EC 2.4.1.18), no gene assigned.
- UDP-glucose + glycogen(n-1) <=> UDP + Glycogen in the cytosol. glycogen synthase (UDPGlc) (EC 2.4.1.11), no gene assigned.
- NADH + L-Glutamyl 5-phosphate <=> NAD + Phosphate + L-Glutamate5-semialdehyde in the cytosol. glutamate-5-semialdehyde dehydrogenase (EC 1.2.1.41), no gene assigned.
- ATP + CoA + H+ + hexacosanoate => PPi + AMP + Hexacosanoyl-CoA in the cytosol. fatty-acid--CoA ligase (n-C26:0), peroxisomal (EC 6.2.1.3), no gene assigned.
- ATP + CoA + H+ + tetracosanoate => PPi + AMP + Lignoceroyl-CoA in the cytosol. fatty-acid--CoA ligase (n-C24:0), peroxisomal (EC 6.2.1.3), no gene assigned.
- ATP + CoA + H+ + octadecynoate => PPi + AMP + Octadecynoyl-CoA in the cytosol. fatty-acid--CoA ligase (octadecynoate) (EC 6.2.1.3), no gene assigned.
- H2O + trans-Hexacos-2-enoyl-CoA <=> (S)-3-Hydroxyhexacosyl-CoA in the cytosol. 3-hydroxyacyl-CoA dehydratase (3-hydroxyhexacosyl-CoA), peroxisomal (EC 4.2.1.17), no gene assigned.
- GTP + Mevalonic acid => GDP + 5-phosphomevalonate in the cytosol. mevalonate kinase (gtp) (EC 2.7.1.36), no gene assigned.
- S-Adenosyl-L-methionine + Cytosine => S-Adenosyl-homocysteine + H+ + 5-Methylcytosine in the cytosol. cytosine 5-methyltransferase (EC 2.1.1.37), no gene assigned.
- 2,3-Dihydroxy-3-methylvalerate => H2O + (R)-2-Oxo-3-methylpentanoate in the cytosol. dihydroxy-acid dehydratase (2,3-dihydroxy-3-methylpentanoate) (EC 4.2.1.9), no gene assigned.
- Starch <=> Dextrin in the cytosol. alpha-amylase (EC 3.2.1.1), no gene assigned.
- H2O + Salicin-6P => D-glucose-6-phosphate + Saligenin in the cytosol. Salicin 6-phosphate glucohydrolase (EC 3.2.1.86), no gene assigned.
- H2O + 1,4-beta-D-Xylan <=> Xylose in the cytosol. xylan 1,4-beta-xylosidase (EC 3.2.1.37), no gene assigned.
- ATP + CoA + Fatty acid (Iso-C16:1) => PPi + AMP + Iso-C16:1 CoA in the cytosol. fatty-acid--CoA ligase (Iso-C16:1) (EC 6.2.1.3), no gene assigned.
- ATP + CoA + Fatty acid (Anteiso-C17:1) => PPi + AMP + Anteiso-C17:1 CoA in the cytosol. fatty-acid--CoA ligase (anteiso-C17:1) (EC 6.2.1.3), no gene assigned.
- ATP + CoA + Fatty acid (Iso-C17:1) => PPi + AMP + Iso-C17:1 CoA in the cytosol. fatty-acid--CoA ligase (Iso-C17:1) (EC 6.2.1.3), no gene assigned.
- NAD + GTP => NADP + GDP in the cytosol. NAD kinase (GTP) (EC 2.7.1.23), no gene assigned.
- NAD + dGTP => NADP + dGDP in the cytosol. NAD kinase (dGTP) (EC 2.7.1.23), no gene assigned.
- NAD + TTP => NADP + dTDP in the cytosol. NAD kinase (dTTP) (EC 2.7.1.23), no gene assigned.
- H2O + ATP + Cbl <=> Phosphate + PPi + Calomide in the cytosol. cob(I)alamin adenosyltransferase (EC 2.5.1.17), no gene assigned.
- H2O + Phosphatidylglycerophosphate => Phosphate + H+ + Phospatidylglycerol (Ecoli) in the cytosol. Phosphatidylglycerol phosphate phosphatase (Ecoli) (EC 3.1.3.27), no gene assigned.
- 45 CDPglycerol + N-Acetyl-beta-D-mannosaminyl-1,4-N-acetyl-D- glucosaminyldiphosphoundecaprenol => 45 CMP + Prenol-45n teichoic acid in the cytosol. CDP-glycerol:poly(glycerophosphate) glycerophosphotransferase (EC 2.7.8.12), no gene assigned.
- 45 UDP-glucose + Prenol-45n teichoic acid => 45 UDP + Prenol-45n teichoic acid-glucose substituted in the cytosol. Poly(glycerol-phosphate) alpha-glucosyltransferase (EC 2.4.1.52), no gene assigned.
- 24 CDPglycerol + Diglucosyl-1,2 dipalmitoylglycerol => 24 CMP + Palmitoyllipoteichoic acid (n=24), linked, unsubstituted in the cytosol. palmitoyl-lipoteichoic acid synthesis (n=24), linked, unsubstituted (EC 2.7.8.12), no gene assigned.
- 24 UDP-glucose + Palmitoyllipoteichoic acid (n=24), linked, unsubstituted => 24 UDP + Palmitoyllipoteichoic acid (n=24), linked, glucose substituted in the cytosol. palmitoyl-lipoteichoic acid synthesis (n=24), linked, glucose substituted (EC 2.4.1.52), no gene assigned.
- 24 CDPglycerol + Diglucosyl-1,2 dimyristoylglycerol => 24 CMP + Myristoyllipoteichoic acid (n=24), linked, unsubstituted in the cytosol. myristoyl-lipoteichoic acid synthesis (n=24), linked, unsubstituted (EC 2.7.8.12), no gene assigned.
- 24 UDP-glucose + Myristoyllipoteichoic acid (n=24), linked, unsubstituted => 24 UDP + Myristoyllipoteichoic acid (n=24), linked, glucose substituted in the cytosol. myristoyl-lipoteichoic acid synthesis (n=24), linked, glucose substituted (EC 2.4.1.52), no gene assigned.
- 24 CDPglycerol + Diglucosyl-1,2 distearoylglycerol => 24 CMP + Stearoyllipoteichoic acid (n=24), linked, unsubstituted in the cytosol. stearoyl-lipoteichoic acid synthesis (n=24), linked, unsubstituted (EC 2.7.8.12), no gene assigned.
- 24 UDP-glucose + Stearoyllipoteichoic acid (n=24), linked, unsubstituted => 24 UDP + Stearoyllipoteichoic acid (n=24), linked, glucose substituted in the cytosol. stearoyl-lipoteichoic acid synthesis (n=24), linked, glucose substituted (EC 2.4.1.52), no gene assigned.
- 24 CDPglycerol + Diglucosyl-1,2 diisoheptadecanoylglycerol => 24 CMP + Isoheptadecanoyllipoteichoic acid (n=24), linked, unsubstituted in the cytosol. isoheptadecanoyl-lipoteichoic acid synthesis (n=24), linked, unsubstituted (EC 2.7.8.12), no gene assigned.
- 24 UDP-glucose + Isoheptadecanoyllipoteichoic acid (n=24), linked, unsubstituted => 24 UDP + Isoheptadecanoyllipoteichoic acid (n=24), linked, glucose substituted in the cytosol. isoheptadecanoyl-lipoteichoic acid synthesis (n=24), linked, glucose substituted (EC 2.4.1.52), no gene assigned.
- 24 CDPglycerol + Diglucosyl-1,2 dianteisoheptadecanoylglycerol => 24 CMP + Anteisoheptadecanoyllipoteichoic acid (n=24), linked, unsubstituted in the cytosol. anteisoheptadecanoyl-lipoteichoic acid synthesis (n=24), linked, unsubstituted (EC 2.7.8.12), no gene assigned.
- 24 UDP-glucose + Anteisoheptadecanoyllipoteichoic acid (n=24), linked, unsubstituted => 24 UDP + Anteisoheptadecanoyllipoteichoic acid (n=24), linked, glucose substituted in the cytosol. anteisoheptadecanoyl-lipoteichoic acid synthesis (n=24), linked, glucose substituted (EC 2.4.1.52), no gene assigned.
- 24 CDPglycerol + Diglucosyl-1,2 diisotetradecanoylglycerol => 24 CMP + Isotetradecanoyllipoteichoic acid (n=24), linked, unsubstituted in the cytosol. isotetradecanoyl-lipoteichoic acid synthesis (n=24), linked, unsubstituted (EC 2.7.8.12), no gene assigned.
- 24 UDP-glucose + Isotetradecanoyllipoteichoic acid (n=24), linked, unsubstituted => 24 UDP + Isotetradecanoyllipoteichoic acid (n=24), linked, glucose substituted in the cytosol. isotetradecanoyl-lipoteichoic acid synthesis (n=24), linked, glucose substituted (EC 2.4.1.52), no gene assigned.
- 24 CDPglycerol + Diglucosyl-1,2 diisopentadecanoylglycerol => 24 CMP + Isopentadecanoyllipoteichoic acid (n=24), linked, unsubstituted in the cytosol. isopentadecanoyl-lipoteichoic acid synthesis (n=24), linked, unsubstituted (EC 2.7.8.12), no gene assigned.
- 24 UDP-glucose + Isopentadecanoyllipoteichoic acid (n=24), linked, unsubstituted => 24 UDP + Isopentadecanoyllipoteichoic acid (n=24), linked, glucose substituted in the cytosol. isopentadecanoyl-lipoteichoic acid synthesis (n=24), linked, glucose substituted (EC 2.4.1.52), no gene assigned.
- 24 CDPglycerol + Diglucosyl-1,2 dianteisopentadecanoylglycerol => 24 CMP + Anteisopentadecanoyllipoteichoic acid (n=24), linked, unsubstituted in the cytosol. anteisopentadecanoyl-lipoteichoic acid synthesis (n=24), linked, unsubstituted (EC 2.7.8.12), no gene assigned.
- 24 UDP-glucose + Anteisopentadecanoyllipoteichoic acid (n=24), linked, unsubstituted => 24 UDP + Anteisopentadecanoyllipoteichoic acid (n=24), linked, glucose substituted in the cytosol. anteisopentadecanoyl-lipoteichoic acid synthesis (n=24), linked, glucose substituted (EC 2.4.1.52), no gene assigned.
- 24 CDPglycerol + Diglucosyl-1,2 diisohexadecanoylglycerol => 24 CMP + Isohexadecanoyllipoteichoic acid (n=24), linked, unsubstituted in the cytosol. isohexadecanoyl-lipoteichoic acid synthesis (n=24), linked, unsubstituted (EC 2.7.8.12), no gene assigned.
- 24 UDP-glucose + Isohexadecanoyllipoteichoic acid (n=24), linked, unsubstituted => 24 UDP + Isohexadecanoyllipoteichoic acid (n=24), linked, glucose substituted in the cytosol. isohexadecanoyl-lipoteichoic acid synthesis (n=24), linked, glucose substituted (EC 2.4.1.52), no gene assigned.
- ATP + CoA + H+ + fa1 => PPi + AMP + Iso-C14:0 CoA in the cytosol. fatty-acid--CoA ligase (Iso-C14:0) (EC 6.2.1.3), no gene assigned.
- ATP + CoA + H+ + fa4 => PPi + AMP + Anteiso-C15:0 CoA in the cytosol. fatty-acid--CoA ligase (anteiso-C15:0) (EC 6.2.1.3), no gene assigned.
- ATP + CoA + H+ + fa3 => PPi + AMP + Iso-C15:0 CoA in the cytosol. fatty-acid--CoA ligase (Iso-C15:0) (EC 6.2.1.3), no gene assigned.
- ATP + CoA + H+ + fa6 => PPi + AMP + Iso-C16:0 CoA in the cytosol. fatty-acid--CoA ligase (Iso-C16:0) (EC 6.2.1.3), no gene assigned.
- ATP + CoA + H+ + fa12 => PPi + AMP + Anteiso-C17:0 CoA in the cytosol. fatty-acid--CoA ligase (anteiso-C17:0) (EC 6.2.1.3), no gene assigned.
- ATP + CoA + H+ + fa11 => PPi + AMP + Iso-C17:0 CoA in the cytosol. fatty-acid--CoA ligase (Iso-C17:0) (EC 6.2.1.3), no gene assigned.
- Protoporphyrin + Iron(II) mycobactin T <=> Heme + 2 H+ + mycobactin T in the cytosol. Ferrochelatase, no gene assigned.
- Fe2+ + Protoporphyrin <=> Heme + 2 H+ in the cytosol. ferrochelatase, no gene assigned.
- Iron(II) mycobactin T <=> Fe2+ + mycobactin T in the cytosol. Mycobactin Fe transfer, no gene assigned.
- S-Adenosyl-L-methionine + tRNA guanine => S-Adenosyl-homocysteine + H+ + tRNA containing N1-methylguanine in the cytosol. S-Adenosyl-L-methionine:tRNA (guanine-N1-)-methyltransferase (EC 2.1.1.31), no gene assigned.
- S-Adenosyl-L-methionine + tRNA guanine => S-Adenosyl-homocysteine + tRNA containing N7-methylguanine in the cytosol. S-Adenosyl-L-methionine:tRNA (guanine-N7-)-methyltransferase (EC 2.1.1.33), no gene assigned.
- NAD + 4-(Phosphonooxy)-threonine <=> NADH + CO2 + 3-Amino-2-oxopropyl phosphate in the cytosol. 4-(phosphonooxy)threonine:NAD oxidoreductase (EC 1.1.1.262), no gene assigned.
- H2O + Gly-Cys => Glycine + L-Cysteine in the cytosol. Gly-Cys aminopeptidase (EC 3.4.11.2), no gene assigned.
- H2O + Gly-Leu => Glycine + L-Leucine in the cytosol. Gly-Leu aminopeptidase (EC 3.4.11.2), no gene assigned.
- H2O + Gly-Phe => Glycine + L-Phenylalanine in the cytosol. Gly-Phe aminopeptidase (EC 3.4.11.2), no gene assigned.
- H2O + Gly-Tyr => Glycine + L-Tyrosine in the cytosol. Gly-Try aminopeptidase (EC 3.4.11.2), no gene assigned.
- H2O + Crotonyl-CoA <=> 3-Hydroxybutyryl-CoA in the cytosol. 3-Hydroxybutyryl-CoA-hydratase, no gene assigned.
- NAD + 3-Hydroxybutyryl-CoA <=> NADH + H+ + Acetoacetyl-CoA in the cytosol. 3-Hydroxybutyryl-CoA-reductase, no gene assigned.
- NADP + H+ + ferrodoxin (reduced form 4:2) <=> NADPH + ferrodoxin (oxidized form 4:2) in the cytosol. ferredoxin-NADP reductase (EC 1.18.1.2), no gene assigned.
- 4-Aminobutanal + 1,3-Propanediamine + FADH2 => H2O + FAD + Spermidine in the cytosol. Spermidine dehydrogenase, no gene assigned.
- 2 Undecaprenyl-diphospho-N-acetylmuramoyl--N-acetylglucosamine-L-ala-D-glu-meso-2-6-diaminopimeloyl-D-ala-D-ala => 2 H+ + 2 Bactoprenyl diphosphate + two linked disacharide pentapeptide murein units (uncrosslinked, middle of chain) in the cytosol. Peptidoglycan subunit synthesis, no gene assigned.
- ATP + N-Acetyl-D-hexosamine <=> ADP + N-Acetyl-alpha-D-hexosamine 1-phosphate in the cytosol. ATP:N-acetyl-D-hexosamine 1-phosphotransferase (EC 2.7.1.162), no gene assigned.
- ATP + tRNA uridine + C15812 <=> PPi + AMP + C15811 + tRNA containing s2U in the cytosol. [enzyme]-S-sulfanylcysteine:tRNA-uridine sulfurtransferase(ATP-hydrolysing) (EC 2.8.1.4), no gene assigned.
- ATP + L-Glutamate + 10-Formyltetrahydrofolate => ADP + Phosphate + H+ + 10-Formyl-THF-L-glutamate in the cytosol. 10-Formyltetrahydrofolate:L-glutamate ligase (ADP-forming) (EC 6.3.2.12, 6.3.2.17), no gene assigned.
- ATP + L-Glutamate + 10-Formyl-THF-L-glutamate => ADP + Phosphate + H+ + 10-Formyl-THF-polyglutamate in the cytosol. 10-Formyltetrahydrofolyl L-glutamate:L-glutamate gamma-ligase (EC 6.3.2.17), no gene assigned.
- 2-Oxoglutarate + 4-Hydroxy-L-glutamate <=> L-Glutamate + 4-Hydroxy-2-oxoglutarate in the cytosol. 4-Hydroxy-L-glutamate:2-oxoglutarate aminotransferase (EC 2.6.1.23, 2.6.1.1), no gene assigned.
- 2 L-Glutamate + Oxidizedferredoxin <=> 2-Oxoglutarate + L-Glutamine + 2 H+ + Reducedferredoxin in the cytosol. L-Glutamate:ferredoxin oxidoreductase (transaminating) (EC 1.4.7.1), no gene assigned.
- NADPH + CO2 + 2-Oxoglutarate => NADP + 2 H+ + Oxalosuccinate in the cytosol. Oxalosuccinate:NADP+ oxidoreductase (decarboxylating) (EC 1.1.1.42), no gene assigned.
- CO2 + H+ + Succinyl-CoA + Reducedferredoxin <=> CoA + 2-Oxoglutarate + Oxidizedferredoxin in the cytosol. 2-oxoglutarate synthase (rev) (EC 1.2.7.3), no gene assigned.
- NADH + 2-Oxoglutarate + H+ => NAD + 2-Hydroxyglutarate in the cytosol. rxn11732 (EC 1.1.1.95), no gene assigned.
- NADP + H+ + Reducedferredoxin <=> NADPH + Oxidizedferredoxin in the cytosol. Ferredoxin:NADP+ oxidoreductase (EC 1.18.1.2), no gene assigned.
- ATP + Protein tyrosine => ADP + Protein tyrosine phosphate in the cytosol. ATP:[protein]-L-tyrosine O-phosphotransferase (receptor-type) (EC 2.7.10.1, 2.7.10.2, 2.7.12.1, 2.7.12.2), no gene assigned.
- H2O + Protein tyrosine phosphate => Phosphate + H+ + Protein tyrosine in the cytosol. Protein-tyrosine-phosphate phosphohydrolase (EC 3.1.3.48), no gene assigned.